# Protein export - Paraburkholderia xenovorans LB400
KEGG pathway bxe03060
Organism: Paraburkholderia xenovorans LB400 (Prokaryotes > Bacteria > Betaproteobacteria > Paraburkholderia)
Genes are placed on KEGG's reference pathway by orthology. The organism may not use every step.
Class: Genetic Information Processing > Folding, sorting and degradation

The protein export is the active transport of proteins from the cytoplasm to the exterior of the cell, or to the periplasmic compartment in Gram-negative bacteria. The sec dependent pathway is the general protein export system that transports newly synthesized proteins into or across the cell membrane. The translocation channel is formed from a conserved trimeric membrane protein complex, called the Sec61/SecY complex. The twin-arginine translocation (Tat) pathway is another protein transport system that transports folded proteins in bacteria, archaea, and chloroplasts. Many Tat systems comprise three functionally different membrane proteins, TatA, TatB, and TatC, but TatA and TatE seem to have overlapping functions, with TatA having by far the more important role.

Genes:
* Bxe_A0334: protein translocase subunit secY/sec61 alpha [K03076]
* Bxe_A0300: protein translocase subunit secE/sec61 gamma [K03073]
* Bxe_A3215: protein translocase subunit secG [K03075]
* Bxe_A3992: SecD export membrane protein [K03072]
* Bxe_A3993: protein translocase subunit secF [K03074]
* Bxe_A3991: protein translocase subunit yajC [K03210]
* Bxe_A4466: protein translocase subunit yidC [K03217]
* Bxe_A0495: protein translocase subunit secA [K03070; EC 7.4.2.8]
* Bxe_A4178: protein translocase subunit secB [K03071]
* Bxe_A0516: signal recognition particle subunit FFH/SRP54 (srp54) [K03106; EC 3.6.5.4]
* ffs (Bxe_AR0037): SRP RNA; RNA component of signal recognition particle [K01983]
* Bxe_A4140: signal recognition particle-docking protein FtsY [K03110]
* Bxe_A0409: Twin-arginine translocation protein TatA/E [K03116]
* Bxe_A0410: Twin-arginine translocation protein TatB [K03117]
* Bxe_A0411: Sec-independent protein translocase TatC [K03118]
* Bxe_A1084: signal peptidase I, Serine peptidase, MEROPS family S26A [K03100; EC 3.4.21.89]
* Bxe_A2510: signal peptidase I, Serine peptidase, MEROPS family S26A [K03100; EC 3.4.21.89]
* Bxe_A0806: signal peptidase II, Aspartic peptidase, MEROPS family A08 [K03101; EC 3.4.23.36]
* Bxe_A1105: signal peptidase II, Aspartic peptidase, MEROPS family A08 [K03101; EC 3.4.23.36]
* Bxe_A1119: signal peptidase II, Aspartic peptidase, MEROPS family A08 [K03101; EC 3.4.23.36]
* Bxe_A2904: signal peptidase II, Aspartic peptidase, MEROPS family A08 [K03101; EC 3.4.23.36]
* Bxe_B1606: signal peptidase II, Aspartic peptidase, MEROPS family A08 [K03101; EC 3.4.23.36]
* Bxe_B2910: signal peptidase II, Aspartic peptidase, MEROPS family A08 [K03101; EC 3.4.23.36]
* Bxe_C0390: signal peptidase II, Aspartic peptidase, MEROPS family A08 [K03101; EC 3.4.23.36]
* Bxe_C0884: signal peptidase II, Aspartic peptidase, MEROPS family A08 [K03101; EC 3.4.23.36]
